Organism: Anoxybacteroides voinovskiense. Proteins placed by automatic annotation (unreviewed entries).

Member: glucose-6-phosphate isomerase (EC 5.3.1.9). Genes: pgi (GGR02_003471, A0A840E1H1)
  alpha-D-glucose 6-phosphate = beta-D-fructose 6-phosphate [RHEA:11816]
Member: triose-phosphate isomerase (EC 5.3.1.1). Genes: tpiA (GGR02_001445, A0A840DPS1)
  D-glyceraldehyde 3-phosphate = dihydroxyacetone phosphate [RHEA:18585]
Member: phosphoenolpyruvate carboxykinase (ATP) (EC 4.1.1.49). Genes: pckA (GGR02_001803, A0A840DVK9)
  oxaloacetate + ATP = phosphoenolpyruvate + ADP + CO2 [RHEA:18617]
Member: L-serine ammonia-lyase (EC 4.3.1.17). Genes: GGR02_000354 (A0A840DRC0)
  L-serine = pyruvate + NH4(+) [RHEA:19169]

Pathway: gluconeogenesis (carbohydrate biosynthesis) in Anoxybacteroides voinovskiense.
